MapMan bin: Multi-process regulation > phosphatidylinositol and inositol phosphate system > biosynthesis > phosphatidylinositol kinase activities > phosphatidylinositol 4-kinase complex > component HYC
Species: Marchantia polymorpha
Database: MapMan bin assignment (MapMan store resource 538)
Identifier: 27.6.1.4.3.3
Parent bin: Multi-process regulation > phosphatidylinositol and inositol phosphate system > biosynthesis > phosphatidylinositol kinase activities > phosphatidylinositol 4-kinase complex

Genes assigned to this bin (1):
- mapoly0051s0036
